Organism: Allium sativum
Source: MapMan bin assignment (PLAZA 5.0)

Genes assigned to this bin (1):
- Asa8G03990

MapMan bin: RNA biosynthesis > RNA polymerase II-dependent transcription > transcription co-activation > MEDIATOR complex > head module > component MED11
Identifier: 15.3.4.4.1.3
Parent bin: RNA biosynthesis > RNA polymerase II-dependent transcription > transcription co-activation > MEDIATOR complex > head module
